A KEGG organism pathway
Organism: Chryseobacterium gallinarum (Prokaryotes > Bacteria > Bacteroidota > Chryseobacterium)
Derived from the reference map by orthology, which does not show that the pathway is active here.

[Reaction sequence 1]
1. D-Ribulose 5-phosphate <=> D-Arabinose 5-phosphate. D-Arabinose 5-phosphate <=> D-Ribulose 5-phosphate (R01530, EC 5.3.1.13). Catalysed by arabinose-5-phosphate isomerase: OK18_19315.
2. D-Arabinose 5-phosphate => 3-Deoxy-D-manno-octulosonate 8-phosphate. 3-Deoxy-D-manno-octulosonate 8-phosphate + Orthophosphate <=> Phosphoenolpyruvate + D-Arabinose 5-phosphate + H2O (R03254, EC 2.5.1.55). Catalysed by 2-dehydro-3-deoxyphosphooctonate aldolase (KDO 8-P synthase): OK18_18235.
3. 3-Deoxy-D-manno-octulosonate 8-phosphate => 3-Deoxy-D-manno-octulosonate. 3-Deoxy-D-manno-octulosonate 8-phosphate + H2O <=> 3-Deoxy-D-manno-octulosonate + Orthophosphate (R03350, EC 3.1.3.45). Catalysed by 3-deoxy-D-manno-octulosonate 8-phosphate phosphatase (KDO 8-P phosphatase): OK18_07595.
4. 3-Deoxy-D-manno-octulosonate => CMP-3-deoxy-D-manno-octulosonate. CTP + 3-Deoxy-D-manno-octulosonate <=> Diphosphate + CMP-3-deoxy-D-manno-octulosonate (R03351, EC 2.7.7.38). Catalysed by 3-deoxy-manno-octulosonate cytidylyltransferase (CMP-KDO synthetase): OK18_18320.

[Reaction sequence 2]
1. D-Glucose 1-phosphate => dTDP-glucose. dTTP + D-Glucose 1-phosphate <=> Diphosphate + dTDP-glucose (R02328, EC 2.7.7.24). Catalysed by glucose-1-phosphate thymidylyltransferase: OK18_09595, OK18_10785.
2. dTDP-glucose => dTDP-4-oxo-6-deoxy-D-glucose. dTDP-glucose <=> dTDP-4-oxo-6-deoxy-D-glucose + H2O (R06513, EC 4.2.1.46). Catalysed by dTDP-glucose 4,6-dehydratase: OK18_09605.
3. dTDP-4-oxo-6-deoxy-D-glucose <=> dTDP-4-dehydro-beta-L-rhamnose (R06514, EC 5.1.3.13). Catalysed by dTDP-4-dehydrorhamnose 3,5-epimerase: OK18_02565.
4. dTDP-4-dehydro-beta-L-rhamnose => dTDP-L-rhamnose. dTDP-L-rhamnose + NADP+ <=> dTDP-4-dehydro-beta-L-rhamnose + NADPH + H+ (R02777, EC 1.1.1.133). Catalysed by dTDP-4-dehydrorhamnose reductase: OK18_06050.

[Reaction sequence 3 (genes listed for only part of it)]
1. UDP-N-acetyl-alpha-D-glucosamine => UDP-N-acetyl-2-amino-2-deoxy-D-glucuronate. UDP-N-acetyl-alpha-D-glucosamine + 2 NAD+ + H2O <=> UDP-N-acetyl-2-amino-2-deoxy-D-glucuronate + 2 NADH + 2 H+ (R00421, EC 1.1.1.136). Catalysed by UDP-N-acetyl-D-glucosamine/UDP-N-acetyl-D-galactosamine dehydrogenase: OK18_02670.
2. UDP-N-acetyl-2-amino-2-deoxy-D-glucuronate <=> UDP-N-acetyl-D-galactosaminuronic acid. Reaction R08706. No gene is listed for this step.
3. From the substrate of step 1: UDP-N-acetyl-alpha-D-glucosamine => UDP-N-acetyl-D-galactosamine. Reaction R00418. No gene is listed for this step.
4. UDP-N-acetyl-D-galactosamine => UDP-N-acetyl-D-galactosaminuronic acid. UDP-N-acetyl-D-galactosamine + 2 NAD+ + H2O <=> UDP-N-acetyl-D-galactosaminuronic acid + 2 NADH + 2 H+ (R06894, EC 1.1.1.-). Catalysed by UDP-N-acetyl-D-glucosamine/UDP-N-acetyl-D-galactosamine dehydrogenase: OK18_02670.

[Further reactions]
* UDP-glucose => UDP-glucuronate. UDP-glucose + H2O + 2 NAD+ <=> UDP-glucuronate + 2 NADH + 2 H+ (R00286, EC 1.1.1.22). Catalysed by UDPglucose 6-dehydrogenase: OK18_09610.
* UDP-2-acetamido-2-deoxy-alpha-D-ribo-hex-3-uluronate => UDP-2-acetamido-3-amino-2,3-dideoxy-alpha-D-glucuronate. UDP-2-acetamido-2-deoxy-alpha-D-ribo-hex-3-uluronate + L-Glutamate <=> UDP-2-acetamido-3-amino-2,3-dideoxy-alpha-D-glucuronate + 2-Oxoglutarate (R10141, EC 2.6.1.98). Catalysed by UDP-2-acetamido-2-deoxy-ribo-hexuluronate aminotransferase: OK18_15500.
* D-Mannose 1-phosphate <=> GDP-mannose. GTP + D-Mannose 1-phosphate <=> Diphosphate + GDP-mannose (R00885, EC 2.7.7.13). Catalysed by mannose-1-phosphate guanylyltransferase: OK18_02660, OK18_07875.

The pathway described above: O-Antigen nucleotide sugar biosynthesis - Chryseobacterium gallinarum
KEGG pathway cgn00541
Class: Metabolism > Glycan biosynthesis and metabolism

[Modules complete in this genome]
* CMP-KDO biosynthesis, ribulose-5P => CMP-KDO (M00063)
* dTDP-L-Rha biosynthesis, Glc-1P => dTDP-L-Rha (M00793)
